Organism: Piprites chloris. Proteins placed by automatic annotation (unreviewed entries).

Member: hyaluronan synthase (EC 2.4.1.212). Genes: Has2 (PIPCHL_R11527, A0A7L0IYQ2)
  [hyaluronan](n) + UDP-N-acetyl-alpha-D-glucosamine = N-acetyl-beta-D-glucosaminyl-(1->4)-[hyaluronan](n) + UDP + H(+) [RHEA:20465]
  N-acetyl-beta-D-glucosaminyl-(1->4)-[hyaluronan](n) + UDP-alpha-D-glucuronate = [hyaluronan](n+1) + UDP + H(+) [RHEA:12528]

Pathway: hyaluronan biosynthesis (glycan biosynthesis) in Piprites chloris.
